One subsystem of EMBL GEMs Methyloferula stellata AR4 AR4T, a genome-scale metabolic model of Methyloferula stellata AR4 AR4T: 53 reactions and 24 genes.
The model file names no subsystems; reactions are grouped by the subsystem or pathway that their identifiers have in BiGG, VMH, KEGG or MetaCyc, so a group may be only a fragment of its pathway.

1. Acyl-CoA dehydrogenase (butanoyl-CoA), EC 1.3.99.3
   Butanoyl-CoA + FAD <-> Crotonoyl-CoA + FADH2  (cytosol)
   Genes: WP_026595331.1 or WP_083931605.1

2. 3-hydroxyacyl-CoA dehydratase (3-hydroxybutanoyl-CoA), EC 4.2.1.55
   (S)-3-Hydroxybutanoyl-CoA <-> Crotonoyl-CoA + H2O  (cytosol)
   Genes: WP_020173816.1 or WP_020175145.1 or WP_040581331.1 or WP_083931487.1

3. Acyl-CoA dehydrogenase (hexanoyl-CoA), EC 1.3.99.3
   FAD + Hexanoyl-CoA (n-C6:0CoA) <-> FADH2 + Trans-Hex-2-enoyl-CoA  (cytosol)
   Genes: WP_026595331.1 or WP_083931605.1

4. 3-hydroxyacyl-CoA dehydratase (3-hydroxyhexanoyl-CoA), EC 4.2.1.74
   (S)-3-Hydroxyhexanoyl-CoA <-> H2O + Trans-Hex-2-enoyl-CoA  (cytosol)
   Genes: WP_020173816.1 or WP_020175145.1 or WP_040581331.1 or WP_083931487.1

5. Acyl-CoA dehydrogenase (octanoyl-CoA), EC 1.3.99.3
   FAD + Octanoyl-CoA (n-C8:0CoA) <-> FADH2 + Trans-Oct-2-enoyl-CoA  (cytosol)
   Genes: WP_026595331.1

6. 3-hydroxyacyl-CoA dehydratase (3-hydroxyoctanoyl-CoA), EC 4.2.1.74
   (S)-3-Hydroxyoctanoyl-CoA <-> H2O + Trans-Oct-2-enoyl-CoA  (cytosol)
   Genes: WP_020173816.1 or WP_020175145.1 or WP_040581331.1 or WP_083931487.1

7. Acyl-CoA dehydrogenase (dodecanoyl-CoA), EC 1.3.99.3
   Dodecanoyl-CoA (n-C12:0CoA) + FAD -> Trans-Dodec-2-enoyl-CoA + FADH2  (cytosol)
   Genes: WP_026595331.1

8. 3-hydroxyacyl-CoA dehydratase (3-hydroxydodecanoyl-CoA), EC 4.2.1.74
   (S)-3-Hydroxydodecanoyl-CoA <-> Trans-Dodec-2-enoyl-CoA + H2O  (cytosol)
   Genes: WP_020173816.1 or WP_020175145.1 or WP_040581331.1 or WP_083931487.1

9. Acyl-CoA dehydrogenase (tetradecanoyl-CoA), EC 1.3.99.3
   FAD + Tetradecanoyl-CoA (n-C14:0CoA) <-> FADH2 + Trans-Tetradec-2-enoyl-CoA  (cytosol)
   Genes: WP_026595331.1

10. 3-cis-2-trans-enoyl-CoA isomerase, EC 5.3.3.8
   Tetradecenoyl-CoA (n-C14:1CoA) <-> Trans-Tetradec-2-enoyl-CoA  (cytosol)
   Genes: WP_020175145.1 or WP_020176013.1 or WP_040581331.1 or WP_083931487.1

11. 3-hydroxyacyl-CoA dehydratase (3-hydroxytetradecanoyl-CoA), EC 4.2.1.74
   (S)-3-Hydroxytetradecanoyl-CoA <-> H2O + Trans-Tetradec-2-enoyl-CoA  (cytosol)
   Genes: WP_020173816.1 or WP_020175145.1 or WP_040581331.1 or WP_083931487.1

12. Acyl-CoA dehydrogenase (octadecanoyl-CoA)
   FAD + Stearoyl-CoA (n-C18:0CoA) <-> FADH2 + Trans-Octadec-2-enoyl-CoA  (cytosol)
   Genes: WP_026595331.1

13. 3-cis-2-trans-enoyl-CoA isomerase, EC 5.3.3.8
   Octadecenoyl-CoA (n-C18:1CoA) <-> Trans-Octadec-2-enoyl-CoA  (cytosol)
   Genes: WP_020175145.1 or WP_020176013.1 or WP_040581331.1 or WP_083931487.1

14. 3-hydroxyacyl-CoA dehydratase (3-hydroxyoctadecanoyl-CoA), EC 4.2.1.134
   (S)-3-Hydroxyoctadecanoyl-CoA <-> H2O + Trans-Octadec-2-enoyl-CoA  (cytosol)
   Genes: WP_020175145.1 or WP_040581331.1 or WP_083931487.1

15. 3-cis-2-trans-enoyl-CoA isomerase, EC 5.3.3.8
   Hexadecenoyl-CoA (n-C16:1CoA) <-> Trans-Hexadec-2-enoyl-CoA  (cytosol)
   Genes: WP_020175145.1 or WP_020176013.1 or WP_040581331.1 or WP_083931487.1

16. Acyl-CoA dehydrogenase (hexadecanoyl-CoA), EC 1.3.99.3
   FAD + Palmitoyl-CoA (n-C16:0CoA) <-> FADH2 + Trans-Hexadec-2-enoyl-CoA  (cytosol)
   Genes: WP_026595331.1

17. 3-hydroxyacyl-CoA dehydratase (3-hydroxyhexadecanoyl-CoA), EC 4.2.1.74
   (S)-3-Hydroxyhexadecanoyl-CoA <-> H2O + Trans-Hexadec-2-enoyl-CoA  (cytosol)
   Genes: WP_020173816.1 or WP_020175145.1 or WP_040581331.1 or WP_083931487.1

18. Acetyl-CoA C-acetyltransferase, EC 2.3.1.9
   2 Acetyl-CoA <-> Acetoacetyl-CoA + CoA  (cytosol)
   Genes: WP_020175068.1 or WP_026595499.1

19. 3-hydroxyacyl-CoA dehydrogenase (acetoacetyl-CoA), EC 1.1.1.35
   Acetoacetyl-CoA + H+ + NADH <-> (S)-3-Hydroxybutanoyl-CoA + NAD+  (cytosol)
   Genes: WP_020173895.1 or WP_083931487.1

20. 3-hydroxyacyl-CoA dehydrogenase (acetoacetyl-CoA), EC 1.1.1.35
   (S)-3-Hydroxybutanoyl-CoA + NAD+ -> Acetoacetyl-CoA + H+ + NADH  (cytosol)
   Genes: WP_020176013.1 or WP_083931487.1

21. Acetyl-CoA C-acyltransferase (butanoyl-CoA) (r), EC 2.3.1.9
   Acetyl-CoA + Butanoyl-CoA <-> 3-Oxohexanoyl-CoA + CoA  (cytosol)
   Genes: WP_026595499.1

22. 3-hydroxyacyl-CoA dehydrogenase (3-oxohexanoyl-CoA), EC 1.1.1.35
   3-Oxohexanoyl-CoA + H+ + NADH <-> (S)-3-Hydroxyhexanoyl-CoA + NAD+  (cytosol)
   Genes: WP_020173895.1 or WP_083931487.1

23. 3-hydroxyacyl-CoA dehydrogenase (3-oxohexanoyl-CoA), EC 1.1.1.35
   (S)-3-Hydroxyhexanoyl-CoA + NAD+ -> 3-Oxohexanoyl-CoA + H+ + NADH  (cytosol)
   Genes: WP_020176013.1 or WP_083931487.1

24. Acetyl-CoA C-acyltransferase (hexanoyl-CoA) (r), EC 2.3.1.9
   Acetyl-CoA + Hexanoyl-CoA (n-C6:0CoA) <-> 3-Oxooctanoyl-CoA + CoA  (cytosol)
   Genes: WP_026595499.1

25. 3-hydroxyacyl-CoA dehydrogenase (3-oxooctanoyl-CoA), EC 1.1.1.35
   3-Oxooctanoyl-CoA + H+ + NADH <-> (S)-3-Hydroxyoctanoyl-CoA + NAD+  (cytosol)
   Genes: WP_020173895.1 or WP_083931487.1

26. 3-hydroxyacyl-CoA dehydrogenase (3-oxooctanoyl-CoA), EC 1.1.1.35
   (S)-3-Hydroxyoctanoyl-CoA + NAD+ -> 3-Oxooctanoyl-CoA + H+ + NADH  (cytosol)
   Genes: WP_020176013.1 or WP_083931487.1

27. Acetyl-CoA C-acyltransferase (octanoyl-CoA) (r), EC 2.3.1.9
   Acetyl-CoA + Octanoyl-CoA (n-C8:0CoA) <-> 3-Oxodecanoyl-CoA + CoA  (cytosol)
   Genes: WP_026595499.1

28. 3-hydroxyacyl-CoA dehydrogenase (3-oxodecanoyl-CoA), EC 1.1.1.35
   3-Oxodecanoyl-CoA + H+ + NADH <-> (S)-3-Hydroxydecanoyl-CoA + NAD+  (cytosol)
   Genes: WP_020173895.1 or WP_083931487.1

29. 3-hydroxyacyl-CoA dehydratase (3-hydroxydecanoyl-CoA), EC 4.2.1.74
   (S)-3-Hydroxydecanoyl-CoA <-> Trans-Dec-2-enoyl-CoA + H2O  (cytosol)
   Genes: WP_020173816.1 or WP_020175145.1 or WP_040581331.1 or WP_083931487.1

30. Acyl-CoA dehydrogenase (decanoyl-CoA), EC 1.3.99.3
   Decanoyl-CoA (n-C10:0CoA) + FAD <-> Trans-Dec-2-enoyl-CoA + FADH2  (cytosol)
   Genes: WP_026595331.1

31. 3-hydroxyacyl-CoA dehydrogenase (3-oxodecanoyl-CoA), EC 1.1.1.35
   (S)-3-Hydroxydecanoyl-CoA + NAD+ -> 3-Oxodecanoyl-CoA + H+ + NADH  (cytosol)
   Genes: WP_020176013.1 or WP_083931487.1

32. Acetyl-CoA C-acyltransferase (decanoyl-CoA) (r), EC 2.3.1.9
   3-Oxododecanoyl-CoA + CoA -> Acetyl-CoA + Decanoyl-CoA (n-C10:0CoA)  (cytosol)
   Genes: WP_026595499.1

33. Acetyl-CoA C-acyltransferase (dodecanoyl-CoA) (r), EC 2.3.1.9
   Acetyl-CoA + Dodecanoyl-CoA (n-C12:0CoA) <-> 3-Oxotetradecanoyl-CoA + CoA  (cytosol)
   Genes: WP_026595499.1

34. 3-hydroxyacyl-CoA dehydrogenase (3-oxotetradecanoyl-CoA), EC 1.1.1.35
   3-Oxotetradecanoyl-CoA + H+ + NADH <-> (S)-3-Hydroxytetradecanoyl-CoA + NAD+  (cytosol)
   Genes: WP_020173895.1 or WP_083931487.1

35. 3-hydroxyacyl-CoA dehydrogenase (3-oxotetradecanoyl-CoA), EC 1.1.1.35
   (S)-3-Hydroxytetradecanoyl-CoA + NAD+ -> 3-Oxotetradecanoyl-CoA + H+ + NADH  (cytosol)
   Genes: WP_020176013.1 or WP_083931487.1

36. Acetyl-CoA C-acyltransferase (tetradecanoyl-CoA) (r), EC 2.3.1.9
   Acetyl-CoA + Tetradecanoyl-CoA (n-C14:0CoA) <-> 3-Oxohexadecanoyl-CoA + CoA  (cytosol)
   Genes: WP_026595499.1

37. 3-hydroxyacyl-CoA dehydrogenase (3-oxohexadecanoyl-CoA), EC 1.1.1.35
   3-Oxohexadecanoyl-CoA + H+ + NADH <-> (S)-3-Hydroxyhexadecanoyl-CoA + NAD+  (cytosol)
   Genes: WP_020173895.1 or WP_083931487.1

38. 3-hydroxyacyl-CoA dehydrogenase (3-oxohexadecanoyl-CoA), EC 1.1.1.35
   (S)-3-Hydroxyhexadecanoyl-CoA + NAD+ -> 3-Oxohexadecanoyl-CoA + H+ + NADH  (cytosol)
   Genes: WP_020176013.1 or WP_083931487.1

39. Acetyl-CoA acyltransferase (hexadecanoyl-CoA), (r)
   3-Oxooctadecanoyl-CoA + CoA <-> Acetyl-CoA + Palmitoyl-CoA (n-C16:0CoA)  (cytosol)
   Genes: WP_026595499.1

40. Acetyl-CoA carboxylase, EC 6.4.1.2
   Acetyl-CoA + ATP + Bicarbonate -> ADP + H+ + Malonyl-CoA + Phosphate  (cytosol)
   Genes: WP_020174310.1 and WP_020175120.1 and WP_020176526.1 and WP_020176527.1

41. Malonyl-CoA-ACP transacylase, EC 2.3.1.86
   Acyl carrier protein + Malonyl-CoA <-> CoA + Malonyl-[acyl-carrier protein]  (cytosol)
   Genes: WP_026595874.1 or (WP_020176322.1 and WP_026595874.1)

42. Fatty acid biosynthesis (n-C12:0)
   Acetoacetyl-ACP + 14 H+ + 4 Malonyl-[acyl-carrier protein] + 10 NADPH -> 4 Acyl carrier protein + 4 CO2 + Dodecanoyl-ACP (n-C12:0ACP) + 5 H2O + 10 NADP+  (cytosol)
   Genes: (WP_020174528.1 and WP_020176324.1 and WP_026595556.1 and WP_051116048.1) or (WP_020174528.1 and WP_020176324.1 and WP_026595873.1 and WP_051116048.1)

43. Acetyl-CoA ACP transacylase, EC 2.3.1.86
   Acyl carrier protein + Acetyl-CoA <-> Acetyl-ACP + CoA  (cytosol)
   Genes: WP_026595556.1 or WP_026595873.1 or WP_040580979.1 or WP_083931505.1 or (WP_020176322.1 and WP_040580979.1)

44. Beta-ketoacyl-ACP synthase, EC 2.3.1.86
   Acetyl-ACP + H+ + Malonyl-[acyl-carrier protein] -> Acyl carrier protein + Acetoacetyl-ACP + CO2  (cytosol)
   Genes: WP_020173829.1 or WP_026595556.1 or WP_026595873.1 or WP_083931505.1

45. Fatty acid biosynthesis (n-C14:0)
   Acetoacetyl-ACP + 17 H+ + 5 Malonyl-[acyl-carrier protein] + 12 NADPH -> 5 Acyl carrier protein + 5 CO2 + 6 H2O + Myristoyl-ACP (n-C14:0ACP) + 12 NADP+  (cytosol)
   Genes: (WP_020174528.1 and WP_020176324.1 and WP_026595556.1 and WP_051116048.1) or (WP_020174528.1 and WP_020176324.1 and WP_026595873.1 and WP_051116048.1)

46. Fatty acid biosynthesis (n-C16:0)
   Acetoacetyl-ACP + 20 H+ + 6 Malonyl-[acyl-carrier protein] + 14 NADPH -> 6 Acyl carrier protein + 6 CO2 + 7 H2O + 14 NADP+ + Palmitoyl-ACP (n-C16:0ACP)  (cytosol)
   Genes: (WP_020174528.1 and WP_020176324.1 and WP_026595556.1 and WP_051116048.1) or (WP_020174528.1 and WP_020176324.1 and WP_026595873.1 and WP_051116048.1)

47. 3-hydroxy-myristoyl-ACP synthesis
   Dodecanoyl-ACP (n-C12:0ACP) + 2 H+ + Malonyl-[acyl-carrier protein] + NADPH -> (R)-3-Hydroxytetradecanoyl-[acyl-carrier protein] + Acyl carrier protein + CO2 + NADP+  (cytosol)
   Genes: (WP_020176324.1 and WP_026595556.1) or (WP_020176324.1 and WP_026595873.1)

48. Beta-ketoacyl-ACP synthase (2), EC 2.3.1.180
   Acetyl-CoA + H+ + Malonyl-[acyl-carrier protein] -> Acetoacetyl-ACP + CO2 + CoA  (cytosol)
   Genes: WP_026595873.1 or WP_040580979.1 or WP_083931505.1

49. Malonyl-ACP decarboxylase, EC 4.1.1.87
   H+ + Malonyl-[acyl-carrier protein] -> Acetyl-ACP + CO2  (cytosol)
   Genes: WP_020173829.1 or WP_026595556.1 or WP_026595873.1 or WP_083931505.1

50. 3-hydroxyacyl-CoA dehydrogenase (3-oxododecanoyl-CoA), EC 1.1.1.35
   3-Oxododecanoyl-CoA + H+ + NADH <-> (S)-3-Hydroxydodecanoyl-CoA + NAD+  (cytosol)
   Genes: WP_020173895.1 or WP_083931487.1

51. 3-hydroxyacyl-CoA dehydrogenase (3-oxododecanoyl-CoA), EC 1.1.1.35
   (S)-3-Hydroxydodecanoyl-CoA + NAD+ -> 3-Oxododecanoyl-CoA + H+ + NADH  (cytosol)
   Genes: WP_020176013.1 or WP_083931487.1

52. 3-hydroxyacyl-CoA dehydrogenase (3-oxooctadecanoyl-CoA), peroxisomal, EC 1.1.1.35
   3-Oxooctadecanoyl-CoA + H+ + NADH <-> (S)-3-Hydroxyoctadecanoyl-CoA + NAD+  (cytosol)
   Genes: WP_020173895.1 or WP_083931487.1

53. 3-hydroxyacyl-CoA dehydrogenase (3-oxooctadecanoyl-CoA), EC 1.1.1.35
   (S)-3-Hydroxyoctadecanoyl-CoA + NAD+ -> 3-Oxooctadecanoyl-CoA + H+ + NADH  (cytosol)
   Genes: WP_020176013.1 or WP_083931487.1

Subsystem: Membrane Lipid Metabolism